A KEGG organism pathway
Organism: Shouchella hunanensis (Prokaryotes > Bacteria > Bacilli > Shouchella)
Genes are placed on KEGG's reference pathway by orthology. The organism may not use every step.

[Reactions]
* L-Tyrosine <=> 3-(4-Hydroxyphenyl)pyruvate. L-Tyrosine + 2-Oxoglutarate <=> 3-(4-Hydroxyphenyl)pyruvate + L-Glutamate (R00734, EC 2.6.1.9). Catalysed by histidinol-phosphate aminotransferase: hisC (PQ477_18980).
* Prephenate => 3-(4-Hydroxyphenyl)pyruvate. Prephenate + NAD+ <=> 3-(4-Hydroxyphenyl)pyruvate + CO2 + NADH + H+ (R01728, EC 1.3.1.12). Catalysed by prephenate dehydrogenase: PQ477_18975.

The pathway described above: Novobiocin biosynthesis - Shouchella hunanensis
KEGG pathway shua00401
Class: Metabolism > Biosynthesis of other secondary metabolites
